Phenylalanine metabolism in unclassified Anaeroplasmataceae (metagenomic species pangenome msp_1670)
Subsystem of Gut microbiome atlas model msp_1670, a genome-scale metabolic model of unclassified Anaeroplasmataceae (metagenomic species pangenome msp_1670). It holds 3 reactions.
The model file names no subsystems; reactions are grouped by the subsystem or pathway that their identifiers have in BiGG, VMH, KEGG or MetaCyc, so a group may be only a fragment of its pathway.

reaction | equation | compartment | EC | gene rule | PMID
acetaldehyde:NAD+ oxidoreductase (CoA-acetylating) | NAD + CoA + Acetaldehyde => NADH + Acetyl-CoA + H+ | cytosol | 1.2.1.10 | - | -
S-Adenosyl-L-methionine:caffeoyl-CoA 3-O-methyltransferase | S-Adenosyl-L-methionine + Caffeoyl-CoA => S-Adenosyl-homocysteine + H+ + Feruloyl-CoA | cytosol | 2.1.1.104 | - | -
2-phenylacetamide amidohydrolase | H2O + H+ + 2-Phenylacetamide <=> NH3 + PACT | cytosol | 3.5.1.4 | - | -